GMP biosynthesis in Hanseniaspora valbyensis NRRL Y-1626

Class: Purine metabolism. Proteins placed by automatic annotation (unreviewed entries).

Sub-pathway: GMP from XMP (L-Gln route)
Step 1 of 1: GMP synthase (glutamine-hydrolyzing) (EC 6.3.5.2). Genes: HANVADRAFT_51812 (A0A1B7TH69)
  XMP + L-glutamine + ATP + H2O = GMP + L-glutamate + AMP + diphosphate + 2 H(+) [RHEA:11680]
